Organism: Actinoplanes friuliensis DSM 7358, genome GCF_000494755.1 (Actinomycetota); 3 of 6 orthologous groups of one pathway present.

- PpsA, Phosphoenolpyruvate synthase/pyruvate phosphate dikinase (COG0574; EC 2.7.9.1;EC 2.7.9.2): AFR_RS33325 (WP_023561231.1, 893 aa), AFR_RS45115 (WP_023361715.1, 886 aa)
- PckG, Phosphoenolpyruvate carboxykinase, GTP-dependent (COG1274; EC 4.1.1.32): AFR_RS39480 (WP_041841481.1, 601 aa)
- SuhB, Archaeal fructose-1,6-bisphosphatase (COG0483; EC 3.1.3.11): AFR_RS04040 (WP_023358034.1, 268 aa), AFR_RS11475 (WP_023360549.1, 259 aa), AFR_RS23055 (WP_023363356.1, 259 aa), AFR_RS26405 (WP_023364294.1, 260 aa), AFR_RS34830 (WP_023561524.1, 267 aa), AFR_RS35500 (WP_023561656.1, 275 aa), AFR_RS38340 (WP_023562219.1, 267 aa)
Not found in this genome: PckA (COG1866), Fbp (COG0158), FbpC (COG3855)

Pathway or system: Gluconeogenesis.
